Xylene degradation - Serratia proteamaculans
KEGG pathway spe00622
Organism: Serratia proteamaculans (Prokaryotes > Bacteria > Enterobacteria > Serratia)
The steps and any description are KEGG's general ones. This genome's genes are matched to them by orthology.
Class: Metabolism > Xenobiotics biodegradation and metabolism

## Reactions
  4-Methylbenzyl alcohol => p-Tolualdehyde. 4-Methylbenzyl alcohol + NAD+ <=> p-Tolualdehyde + NADH + H+ (R05282, EC 1.1.1.90). Catalysed by aryl-alcohol dehydrogenase: Spro_1170, Spro_1956.
  2-Methylbenzyl alcohol => 2-Methylbenzaldehyde. 2-Methylbenzyl alcohol + NAD+ <=> 2-Methylbenzaldehyde + NADH + H+ (R05348, EC 1.1.1.90). Catalysed by aryl-alcohol dehydrogenase: Spro_1170, Spro_1956.
  3-Methylbenzyl alcohol => 3-Methylbenzaldehyde. 3-Methylbenzyl alcohol + NAD+ <=> 3-Methylbenzaldehyde + NADH + H+ (R05347, EC 1.1.1.90). Catalysed by aryl-alcohol dehydrogenase: Spro_1170, Spro_1956.
  4-Hydroxy-2-oxopentanoate => Pyruvate + Acetaldehyde. Acetaldehyde + Pyruvate <=> 4-Hydroxy-2-oxopentanoate (R00750, EC 4.1.3.39). Catalysed by 4-hydroxy 2-oxovalerate aldolase: Spro_3025.
  Acetaldehyde <=> Acetyl-CoA. Acetaldehyde + CoA + NAD+ <=> Acetyl-CoA + NADH + H+ (R00228, EC 1.2.1.10). Catalysed by acetaldehyde dehydrogenase: Spro_3026.
  2-Hydroxy-5-methyl-cis,cis-muconate <=> 2-Oxo-5-methyl-cis-muconate (R05389, EC 5.3.2.6). Catalysed by 4-oxalocrotonate tautomerase: Spro_1696, Spro_2051, Spro_4749.
